LPS lipid A biosynthesis in Neoakkermansia glycaniphila

Class: Bacterial outer membrane biogenesis. Proteins placed by automatic annotation (unreviewed entries).

Member: UDP-3-O-(3-hydroxymyristoyl)glucosamine N-acyltransferase (EC 2.3.1.191). Genes: lpxD (PYTT_1248, A0A1C7PC39)
  a UDP-3-O-[(3R)-3-hydroxyacyl]-alpha-D-glucosamine + a (3R)-hydroxyacyl-[ACP] = a UDP-2-N,3-O-bis[(3R)-3-hydroxyacyl]-alpha-D-glucosamine + holo-[ACP] + H(+) [RHEA:53836]
